Organism: Allocoleopsis franciscana PCC 7113. Proteins placed by automatic annotation (unreviewed entries).

Member: N-acetylmuramic acid 6-phosphate etherase (EC 4.2.1.126). Genes: murQ (Mic7113_1330, K9W9Z8)
  N-acetyl-D-muramate 6-phosphate + H2O = N-acetyl-D-glucosamine 6-phosphate + (R)-lactate [RHEA:26410]

Pathway: N-acetylmuramate degradation (amino-sugar metabolism) in Allocoleopsis franciscana PCC 7113.
